# Nucleotide excision repair - Acholeplasma hippikon
KEGG pathway ahk03420
Organism: Acholeplasma hippikon (Prokaryotes > Bacteria > Mycoplasmatota > Acholeplasma)
Projected from a reference pathway through KEGG orthologs, so not all of it need apply to this organism.
Only part of this genome's gene assignments is listed here.
Class: Genetic Information Processing > Replication and repair

[Genes]
ligA (NCTC10172_01148): DNA ligase (NAD+) [K01972; EC 6.5.1.2]
polA (NCTC10172_00664): DNA polymerase I [K02335; EC 2.7.7.7]
pcrA_1 (NCTC10172_01145): ATP-dependent DNA helicase UvrD/PcrA/SRS2 [K03657; EC 5.6.2.4]
pcrA_2 (NCTC10172_01147): ATP-dependent DNA helicase UvrD/PcrA/SRS2 [K03657; EC 5.6.2.4]
uvrA (NCTC10172_01149): excinuclease ABC subunit A [K03701]
uvrB_2 (NCTC10172_01367): excinuclease ABC subunit B [K03702]
uvrC (NCTC10172_00745): excinuclease ABC subunit C [K03703]
uvrB_1 (NCTC10172_01064): transcription-repair coupling factor (superfamily II helicase) [K03723; EC 5.6.2.4]
